Organism: Schaalia meyeri W712, genome GCF_001262055.1 (Actinomycetota); 8 of 12 orthologous groups of one pathway present.

- MetL1, Aspartate kinase (COG0527; EC 2.7.2.4): ADJ76_RS08475 (WP_050695634.1, 438 aa)
- Asd, Aspartate-semialdehyde dehydrogenase (COG0136; EC 1.2.1.11): ADJ76_RS08480 (WP_050695635.1, 348 aa)
- DapA, 4-hydroxy-tetrahydrodipicolinate synthase (COG0329; EC 4.3.3.7): ADJ76_RS01915 (WP_050694556.1, 298 aa), ADJ76_RS06070 (WP_050695229.1, 305 aa)
- DapD, Tetrahydrodipicolinate N-succinyltransferase (COG2171; EC 2.3.1.117): ADJ76_RS01280 (WP_050694444.1, 318 aa)
- DapF, Diaminopimelate epimerase (COG0253; EC 5.1.1.7): ADJ76_RS01985 (WP_050694566.1, 307 aa)
- LysA, Diaminopimelate decarboxylase (COG0019; EC 4.1.1.20): ADJ76_RS04960 (WP_050695046.1, 469 aa)
- ARO8, 2-aminoadipate aminotransferase (COG1167; EC 2.6.1.39): ADJ76_RS07760 (WP_050695513.1, 442 aa)
- LysX, LysW-2-aminoadipate ligase (COG0189; EC 6.3.2.43): ADJ76_RS04525 (WP_050694975.1, 305 aa)
Not found in this genome: DapB (COG0289), AbgB (COG1473), Lys2b (COG3320), Saccharopine reductase (COG1748)

Pathway or system: Lysine biosynthesis.
